MapMan bin: Lipid metabolism > phytosterol biosynthesis > phytosterol C4-demethylation complex > methylsterol monooxygenase component SMO2
Species: Lupinus albus
Database: MapMan bin assignment (PLAZA 5.0)
Identifier: 5.5.2.2
Parent bin: Lipid metabolism > phytosterol biosynthesis > phytosterol C4-demethylation complex

Genes assigned to this bin (4):
- Lalb_Chr09g0335131
- Lalb_Chr16g0392481
- Lalb_Chr16g0382441
- Lalb_Chr09g0326471
